IMP biosynthesis via salvage pathway in Aspergillus uvarum CBS 121591

Class: Purine metabolism. Proteins placed by automatic annotation (unreviewed entries).

Other members. Genes: BO82DRAFT_399549 (A0A319CFV0)
